Organism: Bacillus oleivorans. Proteins placed by automatic annotation (unreviewed entries).

Sub-pathway: (S)-malate from fumarate
Step 1 of 1: fumarate hydratase (EC 4.2.1.2). Genes: fumC (SAMN05877753_103367, A0A285CR63)
  (S)-malate = fumarate + H2O [RHEA:12460]

Sub-pathway: oxaloacetate from (S)-malate (quinone route)
Step 1 of 1: malate dehydrogenase (quinone) (EC 1.1.5.4). Genes: mqo (SAMN05877753_10155, A0A285CGM7)
  (S)-malate + a quinone = a quinol + oxaloacetate [RHEA:46012]

Sub-pathway: isocitrate from oxaloacetate
Step 1 of 2: citrate synthase (unknown stereospecificity) (EC 2.3.3.16); citrate (Si)-synthase (EC 2.3.3.1). Genes: SAMN05877753_105198 (A0A285CWL9), SAMN05877753_109170 (A0A285D430)
  oxaloacetate + acetyl-CoA + H2O = citrate + CoA + H(+) [RHEA:16845]
Step 2 of 2: aconitate hydratase (EC 4.2.1.3). Genes: SAMN05877753_104406 (A0A285CV19), SAMN05877753_110193 (A0A285D581)
  citrate = D-threo-isocitrate [RHEA:10336]

Sub-pathway: succinate from succinyl-CoA (ligase route)
Step 1 of 1: succinate--CoA ligase (ADP-forming) (EC 6.2.1.5); succinate--CoA ligase (GDP-forming) (EC 6.2.1.4). Genes: sucD (SAMN05877753_107151, A0A285D1C3), sucC (SAMN05877753_107150, A0A285D1H2)
  succinate + ATP + CoA = succinyl-CoA + ADP + phosphate [RHEA:17661]
  GTP + succinate + CoA = succinyl-CoA + GDP + phosphate [RHEA:22120]

Pathway: tricarboxylic acid cycle (carbohydrate metabolism) in Bacillus oleivorans.
